# N-Glycan biosynthesis - Microtus oregoni (creeping vole)
KEGG pathway morg00510
Organism: Microtus oregoni (creeping vole) (Eukaryotes > Animals > Mammals > Rodents)
Projected from a reference pathway through KEGG orthologs, so not all of it need apply to this organism.
Class: Metabolism > Glycan biosynthesis and metabolism

N-glycan precursor biosynthesis (module M00055, complete in this genome):
Step 1: Dolichyl phosphate => N-Acetyl-D-glucosaminyldiphosphodolichol. UDP-N-acetyl-alpha-D-glucosamine + Dolichyl phosphate <=> UMP + N-Acetyl-D-glucosaminyldiphosphodolichol (R05969, EC 2.7.8.15). Catalysed by UDP-N-acetylglucosamine--dolichyl-phosphate N-acetylglucosaminephosphotransferase: Dpagt1 (121438245).
Step 2: N-Acetyl-D-glucosaminyldiphosphodolichol => N,N'-Chitobiosyldiphosphodolichol. UDP-N-acetyl-D-glucosamine + N-Acetyl-D-glucosaminyldiphosphodolichol <=> UDP + N,N'-Chitobiosyldiphosphodolichol (R05970, EC 2.4.1.141). Catalysed by beta-1,4-N-acetylglucosaminyltransferase: Alg14 (121453459).
Step 3: N,N'-Chitobiosyldiphosphodolichol => (GlcNAc)2 (Man)1 (PP-Dol)1. GDP-D-mannose + N,N'-Chitobiosyldiphosphodolichol <=> GDP + G00003 (R05972, EC 2.4.1.142). Catalysed by beta-1,4-mannosyltransferase: Alg1 (121463801).
Step 4: (GlcNAc)2 (Man)1 (PP-Dol)1 => (GlcNAc)2 (Man)2 (PP-Dol)1. GDP-D-mannose + G00003 <=> GDP + G00004 (R05973, EC 2.4.1.132). Catalysed by alpha-1,3/alpha-1,6-mannosyltransferase: Alg2 (121458504).
Step 5: (GlcNAc)2 (Man)2 (PP-Dol)1 => (GlcNAc)2 (Man)3 (PP-Dol)1. GDP-D-mannose + G00004 <=> GDP + G00005 (R06238, EC 2.4.1.257). Catalysed by alpha-1,3/alpha-1,6-mannosyltransferase: Alg2.
Step 6: (GlcNAc)2 (Man)3 (PP-Dol)1 => (GlcNAc)2 (Man)4 (PP-Dol)1. G00005 + GDP-D-mannose <=> G10526 + GDP (R06127, EC 2.4.1.131). Catalysed by alpha-1,2-mannosyltransferase: Alg11 (121462410).
Step 7: (GlcNAc)2 (Man)4 (PP-Dol)1 => (GlcNAc)2 (Man)5 (PP-Dol)1. G10526 + GDP-D-mannose <=> G00006 + GDP (R06128, EC 2.4.1.131). Catalysed by alpha-1,2-mannosyltransferase: Alg11.
Step 8: (GlcNAc)2 (Man)5 (PP-Dol)1 => (GlcNAc)2 (Man)6 (PP-Dol)1. Dolichyl phosphate D-mannose + G00006 <=> Dolichyl phosphate + G10595 (R06258, EC 2.4.1.258). Catalysed by alpha-1,3-mannosyltransferase: Alg3 (121464949).
Step 9: (GlcNAc)2 (Man)6 (PP-Dol)1 => (GlcNAc)2 (Man)7 (PP-Dol)1. Dolichyl phosphate D-mannose + G10595 <=> Dolichyl phosphate + G10596 (R06259, EC 2.4.1.259). Catalysed by alpha-1,2-mannosyltransferase: Alg9 (121438333).
Step 10: (GlcNAc)2 (Man)7 (PP-Dol)1 => (GlcNAc)2 (Man)8 (PP-Dol)1. Dolichyl phosphate D-mannose + G10596 <=> Dolichyl phosphate + G10597 (R06260, EC 2.4.1.260). Catalysed by alpha-1,6-mannosyltransferase: Alg12 (121461007).
Step 11: (GlcNAc)2 (Man)8 (PP-Dol)1 => (GlcNAc)2 (Man)9 (PP-Dol)1. Dolichyl phosphate D-mannose + G10597 <=> Dolichyl phosphate + G00007 (R06261, EC 2.4.1.261). Catalysed by alpha-1,2-mannosyltransferase: Alg9.
Step 12: From the substrate of step 1: Dolichyl phosphate => Dolichyl beta-D-glucosyl phosphate. UDP-glucose + Dolichyl phosphate <=> UDP + Dolichyl beta-D-glucosyl phosphate (R01005, EC 2.4.1.117). Catalysed by dolichyl-phosphate beta-glucosyltransferase: Alg5 (121452678).
Step 13: Dolichyl beta-D-glucosyl phosphate + (GlcNAc)2 (Man)9 (PP-Dol)1 => (Glc)1 (GlcNAc)2 (Man)9 (PP-Dol)1. Dolichyl D-glucosyl phosphate + G00007 <=> Dolichyl phosphate + G10598 (R06262, EC 2.4.1.267). Catalysed by alpha-1,3-glucosyltransferase: Alg6 (121448925).
Step 14: (Glc)1 (GlcNAc)2 (Man)9 (PP-Dol)1 => (Glc)2 (GlcNAc)2 (Man)9 (PP-Dol)1. Reaction R06263. No gene is listed for this step.
Step 15: (Glc)2 (GlcNAc)2 (Man)9 (PP-Dol)1 => (Glc)3 (GlcNAc)2 (Man)9 (PP-Dol)1. Dolichyl D-glucosyl phosphate + G10599 <=> Dolichyl phosphate + G00008 (R06264, EC 2.4.1.256). Catalysed by alpha-1,2-glucosyltransferase: 121461198.

N-glycan biosynthesis, complex type (module M00075, complete in this genome):
Step 1: (GlcNAc)3 (Man)5 (Asn)1 => (GlcNAc)3 (Man)3 (Asn)1. G00013 + 2 H2O <=> G00014 + 2 alpha-D-Mannose (R05984, EC 3.2.1.114). Catalysed by alpha-mannosidase II: Man2a1 (121433416), Man2a2 (121453316).
Step 2: (GlcNAc)3 (Man)3 (Asn)1 => (GlcNAc)4 (Man)3 (Asn)1. UDP-N-acetyl-D-glucosamine + G00014 <=> UDP + G00015 (R05985, EC 2.4.1.143). Catalysed by alpha-1,6-mannosyl-glycoprotein beta-1,2-N-acetylglucosaminyltransferase: Mgat2 (121452366).
Step 3: (GlcNAc)4 (Man)3 (Asn)1 => (GlcNAc)5 (Man)3 (Asn)1. UDP-N-acetyl-D-glucosamine + G00015 <=> UDP + G00019 (R05986, EC 2.4.1.144). Catalysed by beta-1,4-mannosyl-glycoprotein beta-1,4-N-acetylglucosaminyltransferase: Mgat3 (121461168).
Step 4: From the product of step 2: (GlcNAc)4 (Man)3 (Asn)1 => (GlcNAc)5 (Man)3 (Asn)1. UDP-N-acetyl-D-glucosamine + G00015 <=> UDP + G00020 (R05987, EC 2.4.1.145). Catalysed by alpha-1,3-mannosylglycoprotein beta-1,4-N-acetylglucosaminyltransferase A/B: Mgat4a (121451052), Mgat4d (121455713), Mgat4b (121456179).
Step 5: (GlcNAc)5 (Man)3 (Asn)1 => (GlcNAc)6 (Man)3 (Asn)1. UDP-N-acetyl-D-glucosamine + G00020 <=> UDP + G00021 (R05991, EC 2.4.1.155). Catalysed by alpha-1,3(6)-mannosylglycoprotein beta-1,6-N-acetyl-glucosaminyltransferase: Mgat5 (121445975); mannosyl alpha-1,6-glycoprotein beta-1,6-N-acetyl-glucosaminyltransferase, isozyme B: Mgat5b (121436294).
Step 6: (GlcNAc)6 (Man)3 (Asn)1 => (GlcNAc)7 (Man)3 (Asn)1. UDP-N-acetyl-D-glucosamine + G00021 <=> UDP + G00022 (R05992, EC 2.4.1.201). Catalysed by alpha-1,3-mannosylglycoprotein beta-1,4-N-acetylglucosaminyltransferase C: Mgat4c (121462823).
Step 7: From the product of step 2: (GlcNAc)4 (Man)3 (Asn)1 => Core fucose. GDP-L-fucose + G00015 <=> GDP + Core fucose (R05988, EC 2.4.1.68). Catalysed by glycoprotein 6-alpha-L-fucosyltransferase: Fut8 (121452262).
Step 8: Core fucose => (Gal)2 (GlcNAc)4 (LFuc)1 (Man)3 (Asn)1. 2 UDP-D-galactose + Core fucose <=> 2 UDP + G00017 (R05989, EC 2.4.1.38). Catalysed by beta-1,4-galactosyltransferase 1: B4galt1 (121458383); beta-1,4-galactosyltransferase 2: B4galt2 (121448742); beta-1,4-galactosyltransferase 3: 121441969.
Step 9: (Gal)2 (GlcNAc)4 (LFuc)1 (Man)3 (Asn)1 => DS 3. 2 CMP-N-acetylneuraminate + G00017 <=> 2 CMP + DS 3 (R05990, EC 2.4.3.1). Catalysed by beta-galactoside alpha-2,6-sialyltransferase (sialyltransferase 1): St6gal1 (121464946).

N-glycan precursor trimming (module M00073, complete in this genome):
Step 1: (Glc)3 (GlcNAc)2 (Man)9 (Asn)1 => (Glc)2 (GlcNAc)2 (Man)9 (Asn)1. H2O + G00009 <=> beta-D-Glucose + G00171 (R05979, EC 3.2.1.106). Catalysed by mannosyl-oligosaccharide glucosidase: Mogs (121442373).
Step 2: (Glc)2 (GlcNAc)2 (Man)9 (Asn)1 => (Glc)1 (GlcNAc)2 (Man)9 (Asn)1. H2O + G00171 <=> D-Glucose + G00010 (R05980, EC 3.2.1.207). Catalysed by mannosyl-oligosaccharide alpha-1,3-glucosidase: Ganab (121454260).
Step 3: (Glc)1 (GlcNAc)2 (Man)9 (Asn)1 => (GlcNAc)2 (Man)9 (Asn)1. H2O + G00010 <=> D-Glucose + G00011 (R05981, EC 3.2.1.207). Catalysed by mannosyl-oligosaccharide alpha-1,3-glucosidase: Ganab.
Step 4: (GlcNAc)2 (Man)9 (Asn)1 => (GlcNAc)2 (Man)8 (Asn)1. H2O + G00011 <=> D-Mannose + G10694 (R06722, EC 3.2.1.209). Catalysed by endoplasmic reticulum Man9GlcNAc2 1,2-alpha-mannosidase: Man1b1 (121462990).
Step 5: (GlcNAc)2 (Man)8 (Asn)1 => (GlcNAc)2 (Man)5 (Asn)1. G10694 + 3 H2O <=> G00012 + 3 D-Mannose (R12479, EC 3.2.1.113). Catalysed by mannosyl-oligosaccharide alpha-1,2-mannosidase: Man1a2 (121438078), Man1c1 (121448573), Man1a1 (121449152).

Further reactions:
* (Glc)3 (GlcNAc)2 (Man)9 (PP-Dol)1 + Protein asparagine => Dolichyl diphosphate + (Glc)3 (GlcNAc)2 (Man)9 (Asn)1. Protein asparagine + G00008 <=> Dolichyl diphosphate + G00009 (R05976, EC 2.4.99.18). Catalysed by dolichyl-diphosphooligosaccharide---protein glycosyltransferase: Stt3a (121451517), Stt3b (121464226); dolichyl-diphosphooligosaccharide---protein glycosyltransferase subunit 1 (ribophorin I): Rpn1 (121441505); dolichyl-diphosphooligosaccharide---protein glycosyltransferase subunit 2 (ribophorin II): Rpn2 (121460255); dolichyl-diphosphooligosaccharide---protein glycosyltransferase subunit DAD1/OST2: Dad1 (121435040); dolichyl-diphosphooligosaccharide---protein glycosyltransferase subunit DDOST/WBP1: Ddost (121447995); dolichyl-diphosphooligosaccharide---protein glycosyltransferase subunit MAGT1/TUSC3: 121442736; oligosaccharyltransferase complex subunit OSTC: Ostc (121448614); transmembrane protein 258: 121432511, 121446747, Tmem258 (121454673); dolichyl-diphosphooligosaccharide--protein glycosyltransferase subunit KCP2: Krtcap2 (121450729).
* Dolichol => Dolichyl phosphate. CTP + Dolichol <=> CDP + Dolichyl phosphate (R01018, EC 2.7.1.108). Catalysed by dolichol kinase: Dolk (121462580).
* GDP-mannose + Dolichyl phosphate => Dolichyl phosphate D-mannose. GDP-mannose + Dolichyl phosphate <=> GDP + Dolichyl phosphate D-mannose (R01009, EC 2.4.1.83). Catalysed by dolichol-phosphate mannosyltransferase: Dpm1 (121460135); dolichol phosphate-mannose biosynthesis regulatory protein: Dpm2 (121462821); dolichol-phosphate mannosyltransferase subunit 3: Dpm3 (121451008).
* Dolichyl diphosphate => Dolichyl phosphate. Dolichyl diphosphate + H2O <=> Dolichyl phosphate + Orthophosphate (R01004, EC 3.6.1.43). Catalysed by dolichyldiphosphatase: Dolpp1 (121463168).
* Polyprenol => Dolichol. Dolichol + NADP+ <=> Polyprenol + NADPH + H+ (R12299, EC 1.3.1.94). Catalysed by 3-oxo-5-alpha-steroid 4-dehydrogenase 3 / polyprenol reductase: Srd5a3 (121460946).
* Polyprenol => ditrans,polycis-Polyprenal. Polyprenol + NAD+ <=> ditrans,polycis-Polyprenal + NADH + H+ (R13402, EC 1.1.1.441). Catalysed by polyprenol dehydrogenase [NAD(P)H]: Dhrsx (121452842).
* ditrans,polycis-Polyprenal => Dolichal. Dolichal + NADP+ <=> ditrans,polycis-Polyprenal + NADPH + H+ (R13444, EC 1.3.1.94). Catalysed by 3-oxo-5-alpha-steroid 4-dehydrogenase 3 / polyprenol reductase: Srd5a3.
* Dolichal => Dolichol. Dolichol + NADP+ <=> Dolichal + NADPH + H+ (R13403, EC 1.1.1.441). Catalysed by polyprenol dehydrogenase [NAD(P)H]: Dhrsx.

Interactions and regulation (reference wiring, genes placed by orthology):
* Key: -> activation, -| inhibition, => induced expression, =| repressed expression, --- binding, -+- dissociation, ..> indirect effect, -/- lost interaction, ... state change.
* Man1b1 is linked to Man1a2/Man1c1/Man1a1 (relation type not given)

Other genes on the map:
* St6gal2 (121450855): beta-galactoside alpha-2,6-sialyltransferase (sialyltransferase 2) [K00779; EC 2.4.3.1]

Modules complete in this genome:
* N-glycan precursor biosynthesis (M00055)
* N-glycosylation by oligosaccharyltransferase (M00072)
* N-glycan precursor trimming (M00073)
* N-glycan biosynthesis, complex type (M00075)
